Chorismate biosynthesis in Monoglobus pectinilyticus

Class: Metabolic intermediate biosynthesis. Proteins placed by automatic annotation (unreviewed entries).

Sub-pathway: chorismate from D-erythrose 4-phosphate and phosphoenolpyruvate
Step 1 of 7: 3-deoxy-7-phosphoheptulonate synthase (EC 2.5.1.54). Genes: B9O19_01590 (A0A2K9P541)
  D-erythrose 4-phosphate + phosphoenolpyruvate + H2O = 7-phospho-2-dehydro-3-deoxy-D-arabino-heptonate + phosphate [RHEA:14717]
Step 2 of 7: 3-dehydroquinate synthase (EC 4.2.3.4). Genes: aroB (B9O19_00287, A0A2K9NZK9)
  7-phospho-2-dehydro-3-deoxy-D-arabino-heptonate = 3-dehydroquinate + phosphate [RHEA:21968]
Step 3 of 7: 3-dehydroquinate dehydratase (EC 4.2.1.10). Genes: aroQ (B9O19_00282, A0A2K9NZJ5)
  3-dehydroquinate = 3-dehydroshikimate + H2O [RHEA:21096]
Step 4 of 7: shikimate dehydrogenase (NADP(+)) (EC 1.1.1.25). Genes: aroE (B9O19_00281, A0A2K9NZK0)
  shikimate + NADP(+) = 3-dehydroshikimate + NADPH + H(+) [RHEA:17737]
Step 5 of 7: shikimate kinase (EC 2.7.1.71). Genes: aroK (B9O19_00283, A0A2K9NZL5)
  shikimate + ATP = 3-phosphoshikimate + ADP + H(+) [RHEA:13121]
Step 6 of 7: 3-phosphoshikimate 1-carboxyvinyltransferase (EC 2.5.1.19). Genes: aroA (B9O19_00286, A0A2K9NZM6)
  3-phosphoshikimate + phosphoenolpyruvate = 5-O-(1-carboxyvinyl)-3-phosphoshikimate + phosphate [RHEA:21256]
Step 7 of 7: chorismate synthase (EC 4.2.3.5). Genes: aroC (B9O19_00285, A0A2K9P0Y2)
  5-O-(1-carboxyvinyl)-3-phosphoshikimate = chorismate + phosphate [RHEA:21020]
